Organism: Carpinus fangiana
Source: MapMan bin assignment (PLAZA 5.0)

Genes assigned to this bin (1):
- Cfa008003

MapMan bin: Photosynthesis > photophosphorylation > chlororespiration > NADH dehydrogenase-like (NDH) complex > assembly and maintenance > assembly factor (PQL3)
Identifier: 1.1.8.1.6.11
Parent bin: Photosynthesis > photophosphorylation > chlororespiration > NADH dehydrogenase-like (NDH) complex > assembly and maintenance
